External stimuli response > gravity > sensing and signalling > signalling protein factor (ARG1)
Glycine max, MapMan bin assignment (PLAZA 5.0)

Identifier: 26.3.1.7
Parent bin: External stimuli response > gravity > sensing and signalling

Genes assigned to this bin (6):
Glyma.07G156901, LOC100777978, LOC100791554, LOC100791965, LOC100800929, LOC100811270
